Organism: Brucella grignonensis. Proteins placed by automatic annotation (unreviewed entries).

Sub-pathway: heme A from heme O
Step 1 of 1: heme a synthase (EC 1.17.99.9). Genes: ctaA (CEV33_2724, A0A256F3L5)
  Fe(II)-heme o + 2 A + H2O = Fe(II)-heme a + 2 AH2 [RHEA:63388]

Pathway: heme A biosynthesis (porphyrin-containing compound metabolism) in Brucella grignonensis.
